Organism: Paenilisteria rustica. Proteins placed by automatic annotation (unreviewed entries).

Sub-pathway: dimethylallyl diphosphate from (2E)-4-hydroxy-3-methylbutenyl diphosphate
Step 1 of 1: 4-hydroxy-3-methylbut-2-enyl diphosphate reductase (EC 1.17.7.4). Genes: ispH (HPK16_02750, A0A7W1YF60)
  isopentenyl diphosphate + 2 oxidized [2Fe-2S]-[ferredoxin] + H2O = (2E)-4-hydroxy-3-methylbut-2-enyl diphosphate + 2 reduced [2Fe-2S]-[ferredoxin] + 2 H(+) [RHEA:24488]
  dimethylallyl diphosphate + 2 oxidized [2Fe-2S]-[ferredoxin] + H2O = (2E)-4-hydroxy-3-methylbut-2-enyl diphosphate + 2 reduced [2Fe-2S]-[ferredoxin] + 2 H(+) [RHEA:24825]

Pathway: dimethylallyl diphosphate biosynthesis (isoprenoid biosynthesis) in Paenilisteria rustica.
